# Methane metabolism - Streptococcus alactolyticus
KEGG pathway sacy00680
Organism: Streptococcus alactolyticus (Prokaryotes > Bacteria > Bacilli > Streptococcus)
Projected from a reference pathway through KEGG orthologs, so not all of it need apply to this organism.
Class: Metabolism > Energy metabolism

Methane is metabolized principally by methanotrophs and methanogens in the global carbon cycle. Methanotrophs consume methane as the only source of carbon, while methanogens produce methane as a metabolic byproduct. Methylotrophs, which are microorganisms that can obtain energy for growth by oxidizing one-carbon compounds, such as methanol and methane, are situated between methanotrophs and methanogens. Methanogens can obtain energy for growth by converting a limited number of substrates to methane under anaerobic conditions. Three types of methanogenic pathways are known: CO2 to methane, methanol to methane, and acetate to methane. Methanogens use 2-mercaptoethanesulfonate (CoM; coenzyme M) as the terminal methyl carrier in methanogenesis and have four enzymes for CoM biosynthesis. Coenzyme B-Coenzyme M heterodisulfide reductase (Hdr), requiring for the final reaction steps of methanogenic pathway, is divided into two types: cytoplasmic HdrABC in most methanogens and membrane-bound HdrED in Methanosarcina species. In methanotrophs and methyltrophs methane is oxidized to form formaldehyde, which is at the diverging point for further oxidation to CO2 for energy source and assimilation for biosynthesis. There are three pathways that convert formaldehyde to C2 or C3 compounds: serine pathway, ribulose monophosphate pathway, and xylulose monophosphate pathway. The first two pathways are found in prokaryotes and the third is found in yeast. As a special case of methylotrophs, various amines can be used as carbon sources in trimethylamine metabolism.

Serine biosynthesis, glycerate-3P => serine (module M00020, complete in this genome)
Step 1: 3-Phospho-D-glycerate => 3-Phosphonooxypyruvate. 3-Phospho-D-glycerate + NAD+ <=> 3-Phosphonooxypyruvate + NADH + H+ (R01513, EC 1.1.1.95). Catalysed by D-3-phosphoglycerate dehydrogenase / 2-oxoglutarate reductase: O6R09_07025.
Step 2: 3-Phosphonooxypyruvate => O-Phospho-L-serine. O-Phospho-L-serine + 2-Oxoglutarate <=> 3-Phosphonooxypyruvate + L-Glutamate (R04173, EC 2.6.1.52). Catalysed by phosphoserine aminotransferase: serC (O6R09_07035).
Step 3: O-Phospho-L-serine => L-Serine. O-Phospho-L-serine + H2O <=> L-Serine + Orthophosphate (R00582, EC 3.1.3.3). Catalysed by phosphoserine phosphatase: serB (O6R09_06215).

Formaldehyde assimilation, ribulose monophosphate pathway (module M00345, partly present)
Step 1: D-Ribulose 5-phosphate + Formaldehyde => D-arabino-Hex-3-ulose 6-phosphate. Reaction R05338. No gene is listed for this step.
Step 2: D-arabino-Hex-3-ulose 6-phosphate => D-Fructose 6-phosphate. Reaction R05339. No gene is listed for this step.
Step 3: D-Fructose 6-phosphate => D-Fructose 1,6-bisphosphate. ATP + D-Fructose 6-phosphate <=> ADP + D-Fructose 1,6-bisphosphate (R00756, EC 2.7.1.11). Catalysed by 6-phosphofructokinase 1: pfkA (O6R09_05115).
Step 4: D-Fructose 1,6-bisphosphate <=> D-Glyceraldehyde 3-phosphate. D-Fructose 1,6-bisphosphate <=> Glycerone phosphate + D-Glyceraldehyde 3-phosphate (R01068, EC 4.1.2.13). Catalysed by fructose-bisphosphate aldolase, class II: O6R09_01400.

Further reactions
  Glycine => L-Serine. 5,10-Methylenetetrahydrofolate + Glycine + H2O <=> Tetrahydrofolate + L-Serine (R00945, EC 2.1.2.1). Catalysed by glycine hydroxymethyltransferase: O6R09_04595.
  2-Phospho-D-glycerate <=> Phosphoenolpyruvate. 2-Phospho-D-glycerate <=> Phosphoenolpyruvate + H2O (R00658, EC 4.2.1.11). Catalysed by enolase 1/2/3: eno (O6R09_06160).
  Phosphoenolpyruvate => Oxaloacetate. Orthophosphate + Oxaloacetate <=> H2O + Phosphoenolpyruvate + CO2 (R00345, EC 4.1.1.31). Catalysed by phosphoenolpyruvate carboxylase: ppc (O6R09_06465).
  Acetate <=> Acetyl phosphate. ATP + Acetate <=> ADP + Acetyl phosphate (R00315, EC 2.7.2.1). Catalysed by acetate kinase: O6R09_00720.
  Acetyl phosphate <=> Acetyl-CoA. Acetyl-CoA + Orthophosphate <=> CoA + Acetyl phosphate (R00230, EC 2.3.1.8). Catalysed by phosphate acetyltransferase: pta (O6R09_04700).
  L-Serine => 5,10-Methylenetetrahydromethanopterin. L-Serine + 5,6,7,8-Tetrahydromethanopterin <=> 5,10-Methylenetetrahydromethanopterin + Glycine + H2O (R09099, EC 2.1.2.1). Catalysed by glycine hydroxymethyltransferase: O6R09_04595.
  2-Phospho-D-glycerate <=> 3-Phospho-D-glycerate (R01518, EC 5.4.2.11). Catalysed by 2,3-bisphosphoglycerate-dependent phosphoglycerate mutase: O6R09_02750.

Modules complete in this genome
  Serine biosynthesis, glycerate-3P => serine (M00020)
